Organism: Cyclobacterium marinum DSM 745. Proteins placed by automatic annotation (unreviewed entries).

Sub-pathway: malonyl-CoA from acetyl-CoA
Step 1 of 1: biotin carboxylase (EC 6.3.4.14). Genes: Cycma_0992 (G0IUK1)
  N(6)-biotinyl-L-lysyl-[protein] + hydrogencarbonate + ATP = N(6)-carboxybiotinyl-L-lysyl-[protein] + ADP + phosphate + H(+) [RHEA:13501]
Step 1 of 1: acetyl-CoA carboxytransferase (EC 2.1.3.15). Genes: accD (Cycma_2803, G0J1A2), accA (Cycma_4646, G0J336)
  N(6)-carboxybiotinyl-L-lysyl-[protein] + acetyl-CoA = N(6)-biotinyl-L-lysyl-[protein] + malonyl-CoA [RHEA:54728]

Pathway: malonyl-CoA biosynthesis (lipid metabolism) in Cyclobacterium marinum DSM 745.
